Pyrimidine metabolism - Dermatobacter hominis
KEGG pathway dhi00240
Organism: Dermatobacter hominis (Prokaryotes > Bacteria > Actinomycetota > Dermatobacter)
Genes are placed on KEGG's reference pathway by orthology. The organism may not use every step.
Class: Metabolism > Nucleotide metabolism

[Pyrimidine ribonucleotide biosynthesis, UMP => UDP/UTP,CDP/CTP (module M00052, complete in this genome)]
(1) UMP <=> UDP. ATP + UMP <=> ADP + UDP (R00158, EC 2.7.4.22). Catalysed by uridylate kinase: pyrH (LH044_04850).
(2) UDP <=> UTP. ATP + UDP <=> ADP + UTP (R00156, EC 2.7.4.6). Catalysed by nucleoside-diphosphate kinase: ndk (LH044_20605).
(3) UTP => CTP. ATP + UTP + Ammonia <=> ADP + Orthophosphate + CTP (R00571, EC 6.3.4.2). Catalysed by CTP synthase: LH044_01650. Alternatively: ATP + UTP + L-Glutamine + H2O <=> ADP + Orthophosphate + CTP + L-Glutamate (R00573, EC 6.3.4.2). Catalysed by CTP synthase: LH044_01650.
(4) CTP <=> CDP. ATP + CDP <=> ADP + CTP (R00570, EC 2.7.4.6). Catalysed by nucleoside-diphosphate kinase: ndk.

[Deoxyribonucleotide biosynthesis, ADP/GDP/CDP/UDP => dATP/dGTP/dCTP/dUTP (module M00053, complete in this genome)]
(1) ADP => dADP. dADP + Thioredoxin disulfide + H2O <=> Thioredoxin + ADP (R02017, EC 1.17.4.1). Catalysed by ribonucleoside-diphosphate reductase alpha chain: LH044_04535, LH044_21610; ribonucleoside-diphosphate reductase beta chain: LH044_21615.
(2) dADP => dATP. ATP + dADP <=> ADP + dATP (R01137, EC 2.7.4.6). Catalysed by nucleoside-diphosphate kinase: ndk.
(3) New starting compound: GDP => dGDP. dGDP + Thioredoxin disulfide + H2O <=> GDP + Thioredoxin (R02019, EC 1.17.4.1). Catalysed by ribonucleoside-diphosphate reductase alpha chain: LH044_04535, LH044_21610; ribonucleoside-diphosphate reductase beta chain: LH044_21615.
(4) dGDP => dGTP. ATP + dGDP <=> ADP + dGTP (R01857, EC 2.7.4.6). Catalysed by nucleoside-diphosphate kinase: ndk.
(5) New starting compound: CDP => dCDP. dCDP + Thioredoxin disulfide + H2O <=> Thioredoxin + CDP (R02024, EC 1.17.4.1). Catalysed by ribonucleoside-diphosphate reductase alpha chain: LH044_04535, LH044_21610; ribonucleoside-diphosphate reductase beta chain: LH044_21615.
(6) dCDP <=> dCTP. ATP + dCDP <=> ADP + dCTP (R02326, EC 2.7.4.6). Catalysed by nucleoside-diphosphate kinase: ndk.
(7) New starting compound: UDP => dUDP. dUDP + Thioredoxin disulfide + H2O <=> Thioredoxin + UDP (R02018, EC 1.17.4.1). Catalysed by ribonucleoside-diphosphate reductase alpha chain: LH044_04535, LH044_21610; ribonucleoside-diphosphate reductase beta chain: LH044_21615.
(8) dUDP <=> dUTP. ATP + dUDP <=> ADP + dUTP (R02331, EC 2.7.4.6). Catalysed by nucleoside-diphosphate kinase: ndk.

[De novo pyrimidine biosynthesis, glutamine (+ PRPP) => UMP (module M00051, partly present)]
(1) L-Glutamine => Carbamoyl phosphate. 2 ATP + L-Glutamine + HCO3- + H2O <=> 2 ADP + Orthophosphate + L-Glutamate + Carbamoyl phosphate (R00575, EC 6.3.5.5). Catalysed by carbamoyl-phosphate synthase large subunit: carB (LH044_01345); carbamoyl-phosphate synthase small subunit: carA (LH044_01335).
(2) Carbamoyl phosphate => N-Carbamoyl-L-aspartate. Carbamoyl phosphate + L-Aspartate <=> Orthophosphate + N-Carbamoyl-L-aspartate (R01397, EC 2.1.3.2). Catalysed by aspartate carbamoyltransferase catalytic subunit: LH044_01325.
(3) N-Carbamoyl-L-aspartate <=> (S)-Dihydroorotate. (S)-Dihydroorotate + H2O <=> N-Carbamoyl-L-aspartate (R01993, EC 3.5.2.3). Catalysed by dihydroorotase: LH044_01330, LH044_19335.
(4) (S)-Dihydroorotate <=> Orotate. (S)-Dihydroorotate + NAD+ <=> Orotate + H+ + NADH (R01869, EC 1.3.1.14). Catalysed by dihydroorotate dehydrogenase (NAD+) catalytic subunit: LH044_01350.
(5) Orotate + 5-Phospho-alpha-D-ribose 1-diphosphate <=> Orotidine 5'-phosphate. Orotidine 5'-phosphate + Diphosphate <=> Orotate + 5-Phospho-alpha-D-ribose 1-diphosphate (R01870, EC 2.4.2.10). Catalysed by orotate phosphoribosyltransferase: pyrE (LH044_12115).
(6) Orotidine 5'-phosphate => UMP. Orotidine 5'-phosphate <=> UMP + CO2 (R00965, EC 4.1.1.23). Catalysed by orotidine-5'-phosphate decarboxylase: pyrF (LH044_01355).

[Pyrimidine deoxyribonucleotide biosynthesis, UDP => dTTP (module M00938, partly present)]
(1) UDP => dUDP. Reaction R02018 (LH044_04535, LH044_21610, LH044_21615), as in step 7 of module M00053.
(2) dUDP <=> dUTP. Reaction R02331 (ndk), as in step 8 of module M00053.
(3) dUTP => dUMP. dUTP + H2O <=> dUMP + Diphosphate (R02100, EC 3.6.1.23). Catalysed by dUTP diphosphatase: dut (LH044_11925).
(4) dUMP => dTMP. Reaction R02101 or R06613. No gene is listed for this step.
(5) dTMP => dTDP. ATP + dTMP <=> ADP + dTDP (R02094, EC 2.7.4.9). Catalysed by dTMP kinase: LH044_13900, tmk (LH044_13905).
(6) dTDP <=> dTTP. ATP + dTDP <=> ADP + dTTP (R02093, EC 2.7.4.6). Catalysed by nucleoside-diphosphate kinase: ndk.

[Pyrimidine degradation, uracil => beta-alanine, thymine => 3-aminoisobutanoate (module M00046, partly present)]
(1) Uracil <=> 5,6-Dihydrouracil. Reaction R00978 or R00977. No gene is listed for this step.
(2) 5,6-Dihydrouracil <=> 3-Ureidopropionate. 5,6-Dihydrouracil + H2O <=> 3-Ureidopropionate (R02269, EC 3.5.2.2). Catalysed by dihydropyrimidinase: hydA (LH044_19435).
(3) 3-Ureidopropionate => beta-Alanine. 3-Ureidopropionate + H2O <=> beta-Alanine + CO2 + Ammonia (R00905, EC 3.5.1.6). Catalysed by beta-ureidopropionase / N-carbamoyl-L-amino-acid hydrolase: LH044_07570.
(4) New starting compound: Thymine <=> (R)-5,6-Dihydrothymine. Reaction R01415 or R11026. No gene is listed for this step.
(5) (R)-5,6-Dihydrothymine <=> (R)-3-Ureidoisobutyrate. (R)-5,6-Dihydrothymine + H2O <=> (R)-3-Ureidoisobutyrate (R03055, EC 3.5.2.2). Catalysed by dihydropyrimidinase: hydA.
(6) (R)-3-Ureidoisobutyrate => (R)-3-Amino-2-methylpropanoate. (R)-3-Ureidoisobutyrate + H2O <=> (R)-3-Amino-2-methylpropanoate + CO2 + Ammonia (R04666, EC 3.5.1.6). Catalysed by beta-ureidopropionase / N-carbamoyl-L-amino-acid hydrolase: LH044_07570.

[Further reactions]
Uracil => UMP. UMP + Diphosphate <=> Uracil + 5-Phospho-alpha-D-ribose 1-diphosphate (R00966, EC 2.4.2.9). Catalysed by pyrimidine operon attenuation protein / uracil phosphoribosyltransferase: pyrR (LH044_01320).
UMP => Uridine. UMP + H2O <=> Uridine + Orthophosphate (R00963, EC 3.1.3.5). Catalysed by 5'/3'-nucleotidase: LH044_15800, LH044_17755, LH044_18810.
Uridine <=> Uracil. Uridine + Orthophosphate <=> Uracil + alpha-D-Ribose 1-phosphate (R01876, EC 2.4.2.3). Catalysed by uridine phosphorylase: LH044_04660.
dUMP => dUDP. ATP + dUMP <=> ADP + dUDP (R02098, EC 2.7.4.9). Catalysed by dTMP kinase: LH044_13900, tmk.
dUMP => Deoxyuridine. dUMP + H2O <=> Deoxyuridine + Orthophosphate (R02102, EC 3.1.3.5). Catalysed by 5'/3'-nucleotidase: LH044_15800, LH044_17755, LH044_18810.
Deoxyuridine <=> Uracil. Deoxyuridine + Orthophosphate <=> Uracil + 2-Deoxy-D-ribose 1-phosphate (R02484, EC 2.4.2.3). Catalysed by uridine phosphorylase: LH044_04660.
dTMP => Thymidine. dTMP + H2O <=> Thymidine + Orthophosphate (R01569, EC 3.1.3.5). Catalysed by 5'/3'-nucleotidase: LH044_15800, LH044_17755, LH044_18810.
dTTP => dTMP. dTTP + H2O <=> dTMP + Diphosphate (R11323, EC 3.6.1.-). Catalysed by nucleoside triphosphate pyrophosphatase: LH044_18965.
UTP => UMP. UTP + H2O <=> UMP + Diphosphate (R00662, EC 3.6.1.-). Catalysed by nucleoside triphosphate pyrophosphatase: LH044_18965.
CTP => CMP. CTP + H2O <=> CMP + Diphosphate (R00515, EC 3.6.1.-). Catalysed by nucleoside triphosphate pyrophosphatase: LH044_18965.
Cytosine => Uracil. Cytosine + H2O <=> Uracil + Ammonia (R00974, EC 3.5.4.1). Catalysed by cytosine/creatinine deaminase: LH044_00580.
CMP => Cytidine. CMP + H2O <=> Cytidine + Orthophosphate (R00511, EC 3.1.3.5). Catalysed by 5'/3'-nucleotidase: LH044_15800, LH044_17755, LH044_18810.
CMP <=> CDP. ATP + CMP <=> ADP + CDP (R00512, EC 2.7.4.25). Catalysed by CMP/dCMP kinase: cmk (LH044_01705).
dCMP => Deoxycytidine. dCMP + H2O <=> Deoxycytidine + Orthophosphate (R01664, EC 3.1.3.5). Catalysed by 5'/3'-nucleotidase: LH044_15800, LH044_17755, LH044_18810.
dCMP <=> dCDP. ATP + dCMP <=> ADP + dCDP (R01665, EC 2.7.4.25). Catalysed by CMP/dCMP kinase: cmk.
2'-Deoxy-5-hydroxymethylcytidine-5'-diphosphate => 2'-Deoxy-5-hydroxymethylcytidine-5'-triphosphate. 2'-Deoxy-5-hydroxymethylcytidine-5'-diphosphate + ATP <=> 2'-Deoxy-5-hydroxymethylcytidine-5'-triphosphate + ADP (R00139, EC 2.7.4.6). Catalysed by nucleoside-diphosphate kinase: ndk.
dCTP => dUTP. dCTP + H2O <=> dUTP + Ammonia (R02325, EC 3.5.4.13). Catalysed by dCTP deaminase: dcd (LH044_12290).
5-Methylcytosine => Thymine. 5-Methylcytosine + H2O <=> Thymine + Ammonia (R01411, EC 3.5.4.1). Catalysed by cytosine/creatinine deaminase: LH044_00580.
3'-UMP => Uridine. 3'-UMP + H2O <=> Uridine + Orthophosphate (R01877, EC 3.1.3.6). Catalysed by 5'/3'-nucleotidase: LH044_15800, LH044_17755, LH044_18810.
3'-CMP => Cytidine. 3'-CMP + H2O <=> Cytidine + Orthophosphate (R02370, EC 3.1.3.6). Catalysed by 5'/3'-nucleotidase: LH044_15800, LH044_17755, LH044_18810.

[Compounds on the reference map, across all species]
UDP; DNA; RNA; CMP; CTP; L-Glutamine; UTP; Urea; beta-Alanine; UMP; Uracil; CDP; 5-Phospho-alpha-D-ribose 1-diphosphate; Carbamoyl phosphate; Thymine; Thymidine; 3-Oxopropanoate; dCMP; Orotate; Uridine; (S)-Dihydroorotate; dTDP; dTMP; dUMP; Cytosine; Malonate; 5,6-Dihydrouracil; N-Carbamoyl-L-aspartate; dCTP; dTTP; dUTP; Cytidine; Deoxyuridine; 2-Deoxy-D-ribose 1-phosphate; dCDP; Barbiturate; Deoxycytidine; 3',5'-Cyclic CMP; 3-Hydroxypropanoate; Orotidine 5'-phosphate; Pseudouridine 5'-phosphate; (R)-3-Amino-2-methylpropanoate; dUDP; 3'-UMP; Carbamate; Pseudouridine; Methylmalonate; 2',3'-Cyclic CMP; 2',3'-Cyclic UMP; 5-Methylcytosine; 3-Ureidopropionate; 5-Hydroxymethyldeoxycytidylate; 5-Methylbarbiturate; 3'-CMP; P1,P4-Bis(5'-uridyl) tetraphosphate; 2'-Deoxy-5-hydroxymethylcytidine-5'-diphosphate; 2'-Deoxy-5-hydroxymethylcytidine-5'-triphosphate; 3-Oxo-3-ureidopropanoate; (Z)-3-Ureidoacrylate peracid; (Z)-3-Peroxyaminoacrylate; Aminoacrylate; Ureidoacrylate; 3-Oxo-3-ureidoisobutyrate; (R)-5,6-Dihydrothymine; (R)-3-Ureidoisobutyrate; 3',5'-Cyclic UMP

[Modules complete in this genome]
Pyrimidine ribonucleotide biosynthesis, UMP => UDP/UTP,CDP/CTP (M00052)
Deoxyribonucleotide biosynthesis, ADP/GDP/CDP/UDP => dATP/dGTP/dCTP/dUTP (M00053)

[Related pathways]
Pentose phosphate pathway; Arginine biosynthesis; Alanine, aspartate and glutamate metabolism; Valine, leucine and isoleucine degradation; beta-Alanine metabolism
